Thiamine biosynthesis in Photorhabdus laumondii sub laumondii TTO1

Genome GCF_000196155.1 (Gammaproteobacteria); 8 of 11 orthologous groups present.

- ThiC, 4-amino-2-methyl-5-hydroxymethylpyrimidine (HMP) synthase ThiC (COG0422; EC 4.1.99.17): PLU_RS02375 (WP_011144871.1, 645 aa)
  5-amino-1-(5-phospho-beta-D-ribosyl)imidazole + S-adenosyl-L-methionine = 4-amino-2-methyl-5-(phosphooxymethyl)pyrimidine + CO + 5'-deoxyadenosine + formate + L-methionine + 3 H(+)
- ThiD, Hydroxymethylpyrimidine/phosphomethylpyrimidine kinase (COG0351; EC 2.7.1.49;EC 2.7.4.7): PLU_RS13800 (WP_173362529.1, 266 aa)
  4-amino-5-hydroxymethyl-2-methylpyrimidine + ATP = 4-amino-2-methyl-5-(phosphooxymethyl)pyrimidine + ADP + H(+); 4-amino-2-methyl-5-(phosphooxymethyl)pyrimidine + ATP = 4-amino-2-methyl-5-(diphosphooxymethyl)pyrimidine + ADP
- ThiS, Sulfur carrier protein ThiS (COG2104): PLU_RS02360 (WP_011144868.1, 66 aa)
- ThiE, Thiamine monophosphate synthase (COG0352; EC 2.5.1.3): PLU_RS02370 (WP_011144870.1, 216 aa)
  (1) 2-[(2R,5Z)-2-carboxy-4-methylthiazol-5(2H)-ylidene]ethyl phosphate + 4-amino-2-methyl-5-(diphosphooxymethyl)pyrimidine + 2 H(+) = thiamine phosphate + CO2 + diphosphate. (2) 2-(2-carboxy-4-methylthiazol-5-yl)ethyl phosphate + 4-amino-2-methyl-5-(diphosphooxymethyl)pyrimidine + 2 H(+) = thiamine phosphate + CO2 + diphosphate. (3) 4-methyl-5-(2-phosphooxyethyl)-thiazole + 4-amino-2-methyl-5-(diphosphooxymethyl)pyrimidine + H(+) = thiamine phosphate + diphosphate
- ThiI, Adenylyl- and sulfurtransferase ThiI (COG0301; EC 2.8.1.4): PLU_RS19270 (WP_011148022.1, 482 aa)
  [ThiI sulfur-carrier protein]-S-sulfanyl-L-cysteine + a uridine in tRNA + 2 reduced [2Fe-2S]-[ferredoxin] + ATP + H(+) = [ThiI sulfur-carrier protein]-L-cysteine + a 4-thiouridine in tRNA + 2 oxidized [2Fe-2S]-[ferredoxin] + AMP + diphosphate
- ThiG, Thiazole synthase ThiGH, ThiG subunit (COG2022; EC 2.8.1.10): PLU_RS02355 (WP_011144867.1, 255 aa)
  [ThiS sulfur-carrier protein]-C-terminal-Gly-aminoethanethioate + 2-iminoacetate + 1-deoxy-D-xylulose 5-phosphate = [ThiS sulfur-carrier protein]-C-terminal Gly-Gly + 2-[(2R,5Z)-2-carboxy-4-methylthiazol-5(2H)-ylidene]ethyl phosphate + 2 H2O + H(+)
- ThiH, 2-iminoacetate synthase ThiH (COG1060; EC 4.1.99.19): PLU_RS02350 (WP_041379891.1, 379 aa)
  L-tyrosine + S-adenosyl-L-methionine + NADPH = 2-iminoacetate + 4-methylphenol + 5'-deoxyadenosine + L-methionine + NADP(+)
- ThiL, Thiamine monophosphate kinase (COG0611; EC 2.7.4.16): PLU_RS19320 (WP_011148031.1, 329 aa)
  thiamine phosphate + ATP = thiamine diphosphate + ADP
Not found in this genome: ThiM (COG2145), ThiN (COG1564), ThiR (COG1992)
